EMBL GEMs Thiolapillus brandeum Hiromi 1: Glycerophospholipid metabolism
Organism: Thiolapillus brandeum Hiromi 1
133 reactions and 22 genes.
The model file names no subsystems; reactions are grouped by the subsystem or pathway that their identifiers have in BiGG, VMH, KEGG or MetaCyc, so a group may be only a fragment of its pathway.

1. Acyl-(acyl carrier protein):phosphate acyltransferase (C12:0) (ACPPAT120)
   Dodecanoyl-ACP (n-C12:0ACP) + H+ + Phosphate → Acyl carrier protein + Dodecanoly-phosphate (n-C12:0)  (cytosol)
   Genes: WP_082030646.1 or (WP_041067078.1 and WP_082030646.1)

2. Acyl-phosphate:glycerol-3-phosphate acyltransferase (C12:0) (APG3PAT120)
   Dodecanoly-phosphate (n-C12:0) + Glycerol 3-phosphate → 1-dodecanoyl-sn-glycerol 3-phosphate + H+ + Phosphate  (cytosol)
   Genes: WP_041068238.1

3. 1-tetradecanoyl-sn-glycerol 3-phosphate O-acyltransferase (n-C12:0) (AGPAT120), EC 2.3.1.51
   1-dodecanoyl-sn-glycerol 3-phosphate + Dodecanoyl-ACP (n-C12:0ACP) → Acyl carrier protein + 1,2-didodecanoyl-sn-glycerol 3-phosphate  (cytosol)
   Genes: WP_041064033.1 or WP_041065210.1

4. CDP-diacylglycerol synthetase (n-C12:0) (DASYN120), EC 2.7.7.41
   CTP + H+ + 1,2-didodecanoyl-sn-glycerol 3-phosphate → CDP-1,2-didodecanoylglycerol + Diphosphate  (cytosol)
   Genes: WP_041066535.1

5. Phosphatidylglycerol synthase (n-C12:0) (PGSA120), EC 2.7.8.5
   CDP-1,2-didodecanoylglycerol + Glycerol 3-phosphate → CMP + H+ + Phosphatidylglycerophosphate (didodecanoyl, n-C12:0)  (cytosol)
   Genes: WP_041065910.1 or WP_041071112.1

6. Phosphatidylglycerol phosphate phosphatase (n-C14:0) (PGPP120), EC 3.1.3.27
   H2O + Phosphatidylglycerophosphate (didodecanoyl, n-C12:0) → Phosphatidylglycerol (didodecanoyl, n-C12:0) + Phosphate  (cytosol)
   Genes: WP_041065854.1 or WP_082030518.1

7. Phosphatidylserine syntase (n-C12:0) (PSSA120), EC 2.7.8.8
   CDP-1,2-didodecanoylglycerol + L-Serine → CMP + H+ + Phosphatidylserine (didodecanoyl, n-C12:0)  (cytosol)
   Genes: WP_070104864.1

8. Phosphatidylserine decarboxylase (n-C12:0) (PSD120), EC 4.1.1.65
   H+ + Phosphatidylserine (didodecanoyl, n-C12:0) → CO2 + Phosphatidylethanolamine (didodecanoyl, n-C12:0)  (cytosol)
   Genes: WP_052469839.1

9. Phosphatidate phosphatase (n-C12:0) (PAPA120)
   H2O + 1,2-didodecanoyl-sn-glycerol 3-phosphate → 1,2-Diacyl-sn-glycerol (didodecanoyl, n-C12:0) + Phosphate  (cytosol)
   Genes: WP_082030518.1

10. Diacylglycerol kinase (n-C12:0) (DAGK120)
   1,2-Diacyl-sn-glycerol (didodecanoyl, n-C12:0) + ATP → ADP + H+ + 1,2-didodecanoyl-sn-glycerol 3-phosphate  (cytosol)
   Genes: WP_052470248.1

11. Acylphosphatase (C12:0) (APH120)
   Dodecanoly-phosphate (n-C12:0) + H2O → Dodecanoate (n-C12:0) + 2 H+ + Phosphate  (cytosol)
   Genes: WP_041068760.1

12. Acyl-(acyl carrier protein):phosphate acyltransferase (C14:0) (ACPPAT140)
   H+ + Myristoyl-ACP (n-C14:0ACP) + Phosphate → Acyl carrier protein + Tetradecanoyl-phosphate (n-C14:0)  (cytosol)
   Genes: WP_082030646.1 or (WP_041067078.1 and WP_082030646.1)

13. Acyl-phosphate:glycerol-3-phosphate acyltransferase (C14:0) (APG3PAT140)
   Glycerol 3-phosphate + Tetradecanoyl-phosphate (n-C14:0) → 1-tetradecanoyl-sn-glycerol 3-phosphate + H+ + Phosphate  (cytosol)
   Genes: WP_041068238.1

14. 1-tetradecanoyl-sn-glycerol 3-phosphate O-acyltransferase (n-C14:0) (AGPAT140), EC 2.3.1.51
   1-tetradecanoyl-sn-glycerol 3-phosphate + Myristoyl-ACP (n-C14:0ACP) → Acyl carrier protein + 1,2-ditetradecanoyl-sn-glycerol 3-phosphate  (cytosol)
   Genes: WP_041064033.1 or WP_041065210.1

15. CDP-diacylglycerol synthetase (n-C14:0) (DASYN140), EC 2.7.7.41
   CTP + H+ + 1,2-ditetradecanoyl-sn-glycerol 3-phosphate → CDP-1,2-ditetradecanoylglycerol + Diphosphate  (cytosol)
   Genes: WP_041066535.1

16. Phosphatidylglycerol synthase (n-C14:0) (PGSA140)
   CDP-1,2-ditetradecanoylglycerol + Glycerol 3-phosphate → CMP + H+ + Phosphatidylglycerophosphate (ditetradecanoyl, n-C14:0)  (cytosol)
   Genes: WP_041065910.1 or WP_041071112.1

17. Phosphatidylglycerol phosphate phosphatase (n-C14:0) (PGPP140)
   H2O + Phosphatidylglycerophosphate (ditetradecanoyl, n-C14:0) → Phosphatidylglycerol (ditetradecanoyl, n-C14:0) + Phosphate  (cytosol)
   Genes: WP_041065854.1 or WP_082030518.1

18. Phosphatidate phosphatase (n-C14:0) (PAPA140)
   H2O + 1,2-ditetradecanoyl-sn-glycerol 3-phosphate → 1,2-Diacyl-sn-glycerol (ditetradecanoyl, n-C14:0) + Phosphate  (cytosol)
   Genes: WP_082030518.1

19. Diacylglycerol kinase (n-C14:0) (DAGK140)
   1,2-Diacyl-sn-glycerol (ditetradecanoyl, n-C14:0) + ATP → ADP + H+ + 1,2-ditetradecanoyl-sn-glycerol 3-phosphate  (cytosol)
   Genes: WP_052470248.1

20. Acylphosphatase (C14:0) (APH140)
   H2O + Tetradecanoyl-phosphate (n-C14:0) → 2 H+ + Phosphate + Tetradecanoate (n-C14:0)  (cytosol)
   Genes: WP_041068760.1

21. 2-acyl-glycerophospho-ethanolamine acyltransferase (n-C14:0) (2AGPEAT140)
   2-Acyl-sn-glycero-3-phosphoethanolamine (n-C14:0) + ATP + Tetradecanoate (n-C14:0) → AMP + Phosphatidylethanolamine (ditetradecanoyl, n-C14:0) + Diphosphate  (cytosol)
   Genes: WP_041068584.1 or WP_052469937.1

22. 2-acyl-glycerophospho-glycerol acyltransferase (n-C14:0) (2AGPGAT140)
   2-Acyl-sn-glycero-3-phosphoglycerol (n-C14:0) + ATP + Tetradecanoate (n-C14:0) → AMP + Phosphatidylglycerol (ditetradecanoyl, n-C14:0) + Diphosphate  (cytosol)
   Genes: WP_041068584.1 or WP_052469937.1

23. Acyl-(acyl carrier protein):phosphate acyltransferase (C14:1) (ACPPAT141)
   H+ + Phosphate + Cis-tetradec-7-enoyl-[acyl-carrier protein] (n-C14:1) → Acyl carrier protein + Tetradecanoyl-phosphate (n-C14:1)  (cytosol)
   Genes: WP_082030646.1 or (WP_041067078.1 and WP_082030646.1)

24. Acyl-phosphate:glycerol-3-phosphate acyltransferase (C14:1) (APG3PAT141)
   Glycerol 3-phosphate + Tetradecanoyl-phosphate (n-C14:1) → 1-tetradec-7-enoyl-sn-glycerol 3-phosphate + H+ + Phosphate  (cytosol)
   Genes: WP_041068238.1

25. 1-tetradec-7-enoyl-sn-glycerol 3-phosphate O-acyltransferase (n-C14:1) (AGPAT141), EC 2.3.1.51
   1-tetradec-7-enoyl-sn-glycerol 3-phosphate + Cis-tetradec-7-enoyl-[acyl-carrier protein] (n-C14:1) → Acyl carrier protein + 1,2-ditetradec-7-enoyl-sn-glycerol 3-phosphate  (cytosol)
   Genes: WP_041064033.1

26. CDP-diacylglycerol synthetase (n-C14:1) (DASYN141), EC 2.7.7.41
   CTP + H+ + 1,2-ditetradec-7-enoyl-sn-glycerol 3-phosphate → CDP-1,2-ditetradec-7-enoylglycerol + Diphosphate  (cytosol)
   Genes: WP_041066535.1

27. Phosphatidylglycerol synthase (n-C14:1) (PGSA141)
   CDP-1,2-ditetradec-7-enoylglycerol + Glycerol 3-phosphate → CMP + H+ + Phosphatidylglycerophosphate (ditetradec-7-enoyl, n-C14:1)  (cytosol)
   Genes: WP_041065910.1 or WP_041071112.1

28. Phosphatidylglycerol phosphate phosphatase (n-C14:1) (PGPP141)
   H2O + Phosphatidylglycerophosphate (ditetradec-7-enoyl, n-C14:1) → Phosphatidylglycerol (ditetradec-7-enoyl, n-C14:1) + Phosphate  (cytosol)
   Genes: WP_041065854.1 or WP_082030518.1

29. Phosphatidate phosphatase (n-C14:1) (PAPA141)
   H2O + 1,2-ditetradec-7-enoyl-sn-glycerol 3-phosphate → 1,2-Diacyl-sn-glycerol (ditetradec-7-enoyl, n-C14:1) + Phosphate  (cytosol)
   Genes: WP_082030518.1

30. Diacylglycerol kinase (n-C14:1) (DAGK141)
   1,2-Diacyl-sn-glycerol (ditetradec-7-enoyl, n-C14:1) + ATP → ADP + H+ + 1,2-ditetradec-7-enoyl-sn-glycerol 3-phosphate  (cytosol)
   Genes: WP_052470248.1

31. Acylphosphatase (C14:1) (APH141)
   H2O + Tetradecanoyl-phosphate (n-C14:1) → 2 H+ + Phosphate + Tetradecenoate (n-C14:1)  (cytosol)
   Genes: WP_041068760.1

32. 2-acyl-glycerophospho-ethanolamine acyltransferase (n-C14:1) (2AGPEAT141)
   2-Acyl-sn-glycero-3-phosphoethanolamine (n-C14:1) + ATP + Tetradecenoate (n-C14:1) → AMP + Phosphatidylethanolamine (ditetradec-7-enoyl, n-C14:1) + Diphosphate  (cytosol)
   Genes: WP_041068584.1 or WP_052469937.1

33. 2-acyl-glycerophospho-glycerol acyltransferase (n-C14:1) (2AGPGAT141)
   2-Acyl-sn-glycero-3-phosphoglycerol (n-C14:1) + ATP + Tetradecenoate (n-C14:1) → AMP + Phosphatidylglycerol (ditetradec-7-enoyl, n-C14:1) + Diphosphate  (cytosol)
   Genes: WP_041068584.1 or WP_052469937.1

34. Acyl-(acyl carrier protein):phosphate acyltransferase (C16:0) (ACPPAT160)
   H+ + Palmitoyl-ACP (n-C16:0ACP) + Phosphate → Acyl carrier protein + Hexadecanoyl-phosphate (n-C16:0)  (cytosol)
   Genes: WP_082030646.1 or (WP_041067078.1 and WP_082030646.1)

35. Acyl-phosphate:glycerol-3-phosphate acyltransferase (C16:0) (APG3PAT160)
   Glycerol 3-phosphate + Hexadecanoyl-phosphate (n-C16:0) → 1-hexadecanoyl-sn-glycerol 3-phosphate + H+ + Phosphate  (cytosol)
   Genes: WP_041068238.1

36. 1-hexadecanoyl-sn-glycerol 3-phosphate O-acyltransferase (n-C16:0) (AGPAT160), EC 2.3.1.51
   1-hexadecanoyl-sn-glycerol 3-phosphate + Palmitoyl-ACP (n-C16:0ACP) → Acyl carrier protein + 1,2-dihexadecanoyl-sn-glycerol 3-phosphate  (cytosol)
   Genes: WP_041064033.1 or WP_041065210.1 or WP_041065745.1

37. CDP-diacylglycerol synthetase (n-C16:0) (DASYN160), EC 2.7.7.41
   CTP + H+ + 1,2-dihexadecanoyl-sn-glycerol 3-phosphate → CDP-1,2-dihexadecanoylglycerol + Diphosphate  (cytosol)
   Genes: WP_041066535.1

38. Phosphatidylglycerol synthase (n-C16:0) (PGSA160), EC 2.7.8.5
   CDP-1,2-dihexadecanoylglycerol + Glycerol 3-phosphate → CMP + H+ + Phosphatidylglycerophosphate (dihexadecanoyl, n-C16:0)  (cytosol)
   Genes: WP_041065910.1 or WP_041071112.1

39. Phosphatidylglycerol phosphate phosphatase (n-C16:0) (PGPP160), EC 3.1.3.27
   H2O + Phosphatidylglycerophosphate (dihexadecanoyl, n-C16:0) → Phosphatidylglycerol (dihexadecanoyl, n-C16:0) + Phosphate  (cytosol)
   Genes: WP_041065854.1 or WP_082030518.1

40. Phosphatidylserine syntase (n-C16:0) (PSSA160), EC 2.7.8.8
   CDP-1,2-dihexadecanoylglycerol + L-Serine → CMP + H+ + Phosphatidylserine (dihexadecanoyl, n-C16:0)  (cytosol)
   Genes: WP_070104864.1

41. Phosphatidylserine decarboxylase (n-C16:0) (PSD160), EC 4.1.1.65
   H+ + Phosphatidylserine (dihexadecanoyl, n-C16:0) → CO2 + Phosphatidylethanolamine (dihexadecanoyl, n-C16:0)  (cytosol)
   Genes: WP_052469839.1

42. Phosphatidate phosphatase (n-C16:0) (PAPA160), EC 3.1.3.4
   H2O + 1,2-dihexadecanoyl-sn-glycerol 3-phosphate → 1,2-Diacyl-sn-glycerol (dihexadecanoyl, n-C16:0) + Phosphate  (cytosol)
   Genes: WP_082030518.1

43. Diacylglycerol kinase (n-C16:0) (DAGK160), EC 2.7.1.107
   1,2-Diacyl-sn-glycerol (dihexadecanoyl, n-C16:0) + ATP → ADP + H+ + 1,2-dihexadecanoyl-sn-glycerol 3-phosphate  (cytosol)
   Genes: WP_052470248.1

44. Acylphosphatase (C16:0) (APH160)
   H2O + Hexadecanoyl-phosphate (n-C16:0) → 2 H+ + Hexadecanoate (n-C16:0) + Phosphate  (cytosol)
   Genes: WP_041068760.1

45. 2-acyl-glycerophospho-ethanolamine acyltransferase (n-C16:0) (2AGPEAT160), EC 2.3.1.40
   2-Acyl-sn-glycero-3-phosphoethanolamine (n-C16:0) + ATP + Hexadecanoate (n-C16:0) → AMP + Phosphatidylethanolamine (dihexadecanoyl, n-C16:0) + Diphosphate  (cytosol)
   Genes: WP_041068584.1 or WP_052469937.1

46. Acyl-(acyl carrier protein):phosphate acyltransferase (C16:1) (ACPPAT161)
   H+ + Cis-hexadec-9-enoyl-[acyl-carrier protein] (n-C16:1) + Phosphate → Acyl carrier protein + Hexadecanoyl-phosphate (n-C16:1)  (cytosol)
   Genes: WP_082030646.1 or (WP_041067078.1 and WP_082030646.1)

47. Acyl-phosphate:glycerol-3-phosphate acyltransferase (C16:1) (APG3PAT161)
   Glycerol 3-phosphate + Hexadecanoyl-phosphate (n-C16:1) → 1-hexadec-9-enoyl-sn-glycerol 3-phosphate + H+ + Phosphate  (cytosol)
   Genes: WP_041068238.1

48. 1-hexadec-7-enoyl-sn-glycerol 3-phosphate O-acyltransferase (n-C16:1) (AGPAT161), EC 2.3.1.51
   1-hexadec-9-enoyl-sn-glycerol 3-phosphate + Cis-hexadec-9-enoyl-[acyl-carrier protein] (n-C16:1) → Acyl carrier protein + 1,2-dihexadec-9-enoyl-sn-glycerol 3-phosphate  (cytosol)
   Genes: WP_041064033.1 or WP_041065210.1

49. CDP-diacylglycerol synthetase (n-C16:1) (DASYN161), EC 2.7.7.41
   CTP + H+ + 1,2-dihexadec-9-enoyl-sn-glycerol 3-phosphate → CDP-1,2-dihexadec-9-enoylglycerol + Diphosphate  (cytosol)
   Genes: WP_041066535.1

50. Phosphatidylglycerol synthase (n-C16:1) (PGSA161), EC 2.7.8.5
   CDP-1,2-dihexadec-9-enoylglycerol + Glycerol 3-phosphate → CMP + H+ + Phosphatidylglycerophosphate (dihexadec-9-enoyl, n-C16:1)  (cytosol)
   Genes: WP_041065910.1 or WP_041071112.1

51. Phosphatidylglycerol phosphate phosphatase (n-C16:1) (PGPP161), EC 3.1.3.27
   H2O + Phosphatidylglycerophosphate (dihexadec-9-enoyl, n-C16:1) → Phosphatidylglycerol (dihexadec-9-enoyl, n-C16:1) + Phosphate  (cytosol)
   Genes: WP_041065854.1 or WP_082030518.1

52. Phosphatidylserine syntase (n-C16:1) (PSSA161), EC 2.7.8.8
   CDP-1,2-dihexadec-9-enoylglycerol + L-Serine → CMP + H+ + Phosphatidylserine (dihexadec-9-enoyl, n-C16:1)  (cytosol)
   Genes: WP_070104864.1

53. Phosphatidylserine decarboxylase (n-C16:1) (PSD161), EC 4.1.1.65
   H+ + Phosphatidylserine (dihexadec-9-enoyl, n-C16:1) → CO2 + Phosphatidylethanolamine (dihexadec-9enoyl, n-C16:1)  (cytosol)
   Genes: WP_052469839.1

54. Phosphatidate phosphatase (n-C16:1) (PAPA161)
   H2O + 1,2-dihexadec-9-enoyl-sn-glycerol 3-phosphate → 1,2-Diacyl-sn-glycerol (dihexadec-9-enoyl, n-C16:1) + Phosphate  (cytosol)
   Genes: WP_082030518.1

55. Diacylglycerol kinase (n-C16:1) (DAGK161)
   1,2-Diacyl-sn-glycerol (dihexadec-9-enoyl, n-C16:1) + ATP → ADP + H+ + 1,2-dihexadec-9-enoyl-sn-glycerol 3-phosphate  (cytosol)
   Genes: WP_052470248.1

56. Acylphosphatase (C16:1) (APH161)
   H2O + Hexadecanoyl-phosphate (n-C16:1) → 2 H+ + Hexadecenoate (n-C16:1) + Phosphate  (cytosol)
   Genes: WP_041068760.1

57. 2-acyl-glycerophospho-ethanolamine acyltransferase (n-C16:1) (2AGPEAT161)
   2-Acyl-sn-glycero-3-phosphoethanolamine (n-C16:1) + ATP + Hexadecenoate (n-C16:1) → AMP + Phosphatidylethanolamine (dihexadec-9enoyl, n-C16:1) + Diphosphate  (cytosol)
   Genes: WP_041068584.1 or WP_052469937.1

58. Acyl-(acyl carrier protein):phosphate acyltransferase (C18:0) (ACPPAT180)
   H+ + Octadecanoyl-ACP (n-C18:0ACP) + Phosphate → Acyl carrier protein + Octadecanoyl-phosphate (n-C18:0)  (cytosol)
   Genes: WP_082030646.1 or (WP_041067078.1 and WP_082030646.1)

59. Acyl-phosphate:glycerol-3-phosphate acyltransferase (C18:0) (APG3PAT180)
   Glycerol 3-phosphate + Octadecanoyl-phosphate (n-C18:0) → 1-octadecanoyl-sn-glycerol 3-phosphate + H+ + Phosphate  (cytosol)
   Genes: WP_041068238.1

60. 1-octadecanoyl-sn-glycerol 3-phosphate O-acyltransferase (n-C18:0) (AGPAT180), EC 2.3.1.51
   1-octadecanoyl-sn-glycerol 3-phosphate + Octadecanoyl-ACP (n-C18:0ACP) → Acyl carrier protein + 1,2-dioctadecanoyl-sn-glycerol 3-phosphate  (cytosol)
   Genes: WP_041064033.1 or WP_041065210.1

61. CDP-diacylglycerol synthetase (n-C18:0) (DASYN180), EC 2.7.7.41
   CTP + H+ + 1,2-dioctadecanoyl-sn-glycerol 3-phosphate → CDP-1,2-dioctadecanoylglycerol + Diphosphate  (cytosol)
   Genes: WP_041066535.1

62. Phosphatidylglycerol synthase (n-C18:0) (PGSA180), EC 2.7.8.5
   CDP-1,2-dioctadecanoylglycerol + Glycerol 3-phosphate → CMP + H+ + Phosphatidylglycerophosphate (dioctadecanoyl, n-C18:0)  (cytosol)
   Genes: WP_041065910.1 or WP_041071112.1

63. Phosphatidylglycerol phosphate phosphatase (n-C18:0) (PGPP180), EC 3.1.3.27
   H2O + Phosphatidylglycerophosphate (dioctadecanoyl, n-C18:0) → Phosphatidylglycerol (dioctadecanoyl, n-C18:0) + Phosphate  (cytosol)
   Genes: WP_041065854.1 or WP_082030518.1

64. Phosphatidylserine syntase (n-C18:0) (PSSA180), EC 2.7.8.8
   CDP-1,2-dioctadecanoylglycerol + L-Serine → CMP + H+ + Phosphatidylserine (dioctadecanoyl, n-C18:0)  (cytosol)
   Genes: WP_070104864.1

65. Phosphatidylserine decarboxylase (n-C18:0) (PSD180), EC 4.1.1.65
   H+ + Phosphatidylserine (dioctadecanoyl, n-C18:0) → CO2 + Phosphatidylethanolamine (dioctadecanoyl, n-C18:0)  (cytosol)
   Genes: WP_052469839.1

66. Phosphatidate phosphatase (n-C18:0) (PAPA180)
   H2O + 1,2-dioctadecanoyl-sn-glycerol 3-phosphate → 1,2-Diacyl-sn-glycerol (dioctadecanoyl, n-C18:0) + Phosphate  (cytosol)
   Genes: WP_082030518.1

67. Diacylglycerol kinase (n-C18:0) (DAGK180)
   1,2-Diacyl-sn-glycerol (dioctadecanoyl, n-C18:0) + ATP → ADP + H+ + 1,2-dioctadecanoyl-sn-glycerol 3-phosphate  (cytosol)
   Genes: WP_052470248.1

68. Acylphosphatase (C18:0) (APH180)
   H2O + Octadecanoyl-phosphate (n-C18:0) → 2 H+ + Octadecanoate (n-C18:0) + Phosphate  (cytosol)
   Genes: WP_041068760.1

69. 2-acyl-glycerophospho-ethanolamine acyltransferase (n-C18:0) (2AGPEAT180), EC 2.3.1.40
   2-Acyl-sn-glycero-3-phosphoethanolamine (n-C18:0) + ATP + Octadecanoate (n-C18:0) → AMP + Phosphatidylethanolamine (dioctadecanoyl, n-C18:0) + Diphosphate  (cytosol)
   Genes: WP_041068584.1 or WP_052469937.1

70. 2-acyl-glycerophospho-glycerol acyltransferase (n-C18:0) (2AGPGAT180)
   2-Acyl-sn-glycero-3-phosphoglycerol (n-C18:0) + ATP + Octadecanoate (n-C18:0) → AMP + Phosphatidylglycerol (dioctadecanoyl, n-C18:0) + Diphosphate  (cytosol)
   Genes: WP_041068584.1 or WP_052469937.1

71. Acyl-(acyl carrier protein):phosphate acyltransferase (C18:1) (ACPPAT181)
   H+ + Cis-octadec-11-enoyl-[acyl-carrier protein] (n-C18:1) + Phosphate → Acyl carrier protein + Octadecanoyl-phosphate (n-C18:1)  (cytosol)
   Genes: WP_082030646.1 or (WP_041067078.1 and WP_082030646.1)

72. Acyl-phosphate:glycerol-3-phosphate acyltransferase (C18:1) (APG3PAT181)
   Glycerol 3-phosphate + Octadecanoyl-phosphate (n-C18:1) → 1-octadec-11-enoyl-sn-glycerol 3-phosphate + H+ + Phosphate  (cytosol)
   Genes: WP_041068238.1

73. 1-octadec-7-enoyl-sn-glycerol 3-phosphate O-acyltransferase (n-C18:1) (AGPAT181), EC 2.3.1.51
   1-octadec-11-enoyl-sn-glycerol 3-phosphate + Cis-octadec-11-enoyl-[acyl-carrier protein] (n-C18:1) → Acyl carrier protein + 1,2-dioctadec-11-enoyl-sn-glycerol 3-phosphate  (cytosol)
   Genes: WP_041064033.1 or WP_041065210.1

74. CDP-diacylglycerol synthetase (n-C18:1) (DASYN181), EC 2.7.7.41
   CTP + H+ + 1,2-dioctadec-11-enoyl-sn-glycerol 3-phosphate → CDP-1,2-dioctadec-11-enoylglycerol + Diphosphate  (cytosol)
   Genes: WP_041066535.1

75. Phosphatidylglycerol synthase (n-C18:1) (PGSA181), EC 2.7.8.5
   CDP-1,2-dioctadec-11-enoylglycerol + Glycerol 3-phosphate → CMP + H+ + Phosphatidylglycerophosphate (dioctadec-11-enoyl, n-C18:1)  (cytosol)
   Genes: WP_041065910.1 or WP_041071112.1

76. Phosphatidylglycerol phosphate phosphatase (n-C18:1) (PGPP181), EC 3.1.3.27
   H2O + Phosphatidylglycerophosphate (dioctadec-11-enoyl, n-C18:1) → Phosphatidylglycerol (dioctadec-11-enoyl, n-C18:1) + Phosphate  (cytosol)
   Genes: WP_041065854.1 or WP_082030518.1

77. Phosphatidylserine syntase (n-C18:1) (PSSA181), EC 2.7.8.8
   CDP-1,2-dioctadec-11-enoylglycerol + L-Serine → CMP + H+ + Phosphatidylserine (dioctadec-11-enoyl, n-C18:1)  (cytosol)
   Genes: WP_070104864.1

78. Phosphatidylserine decarboxylase (n-C18:1) (PSD181), EC 4.1.1.65
   H+ + Phosphatidylserine (dioctadec-11-enoyl, n-C18:1) → CO2 + Phosphatidylethanolamine (dioctadec-11-enoyl, n-C18:1)  (cytosol)
   Genes: WP_052469839.1

79. Phosphatidate phosphatase (n-C18:1) (PAPA181)
   H2O + 1,2-dioctadec-11-enoyl-sn-glycerol 3-phosphate → 1,2-Diacyl-sn-glycerol (dioctadec-11-enoyl, n-C18:1) + Phosphate  (cytosol)
   Genes: WP_082030518.1

80. Diacylglycerol kinase (n-C18:1) (DAGK181)
   1,2-Diacyl-sn-glycerol (dioctadec-11-enoyl, n-C18:1) + ATP → ADP + H+ + 1,2-dioctadec-11-enoyl-sn-glycerol 3-phosphate  (cytosol)
   Genes: WP_052470248.1

81. Acylphosphatase (C18:1) (APH181)
   H2O + Octadecanoyl-phosphate (n-C18:1) → 2 H+ + Octadecenoate (n-C18:1) + Phosphate  (cytosol)
   Genes: WP_041068760.1

82. 2-acyl-glycerophospho-ethanolamine acyltransferase (n-C18:1) (2AGPEAT181)
   2-Acyl-sn-glycero-3-phosphoethanolamine (n-C18:1) + ATP + Octadecenoate (n-C18:1) → AMP + Phosphatidylethanolamine (dioctadec-11-enoyl, n-C18:1) + Diphosphate  (cytosol)
   Genes: WP_041068584.1 or WP_052469937.1

83. Glycerol-3-phosphate dehydrogenase (NADP) (G3PD2_1), EC 1.1.1.94
   Dihydroxyacetone phosphate + H+ + Nicotinamide adenine dinucleotide phosphate - reduced → Glycerol 3-phosphate + Nicotinamide adenine dinucleotide phosphate  (cytosol)
   Genes: WP_041064794.1

84. Phosphatidylglycerol phosphate phosphatase (periplasm, n-C14:0) (PGPP120pp), EC 3.1.3.27
   H2O + Phosphatidylglycerophosphate (didodecanoyl, n-C12:0) → Phosphatidylglycerol (didodecanoyl, n-C12:0) + Phosphate  (periplasm)
   Genes: WP_041065854.1 or WP_082030518.1

85. Cardiolipin synthase (periplasmic, n-C12:0) (CLPNS120pp)
   2 Phosphatidylglycerol (didodecanoyl, n-C12:0) ⇌ Cardiolipin (tetradodecanoyl, n-C12:0) + Glycerol  (periplasm)
   Genes: WP_052470031.1 or WP_070104861.1 or WP_082030671.1

86. Cardiolipin hydrolase (periplasm, n-C12:0) (CLPNH120pp)
   Cardiolipin (tetradodecanoyl, n-C12:0) + H2O → H+ + 1,2-didodecanoyl-sn-glycerol 3-phosphate + Phosphatidylglycerol (didodecanoyl, n-C12:0)  (periplasm)

87. Phosphatidate phosphatase (periplasmic, n-C12:0) (PAPA120pp)
   H2O + 1,2-didodecanoyl-sn-glycerol 3-phosphate → 1,2-Diacyl-sn-glycerol (didodecanoyl, n-C12:0) + Phosphate  (periplasm)
   Genes: WP_082030518.1

88. Cardiolipin synthase (periplasmic, n-C14:0) (CLPNS140pp)
   2 Phosphatidylglycerol (ditetradecanoyl, n-C14:0) ⇌ Cardiolipin (tetratetradecanoyl, n-C14:0) + Glycerol  (periplasm)
   Genes: WP_052470031.1 or WP_082030671.1

89. Cardiolipin hydrolase (periplasm, n-C14:0) (CLPNH140pp)
   Cardiolipin (tetratetradecanoyl, n-C14:0) + H2O → H+ + 1,2-ditetradecanoyl-sn-glycerol 3-phosphate + Phosphatidylglycerol (ditetradecanoyl, n-C14:0)  (periplasm)

90. Phosphatidate phosphatase (periplasmic, n-C14:0) (PAPA140pp)
   H2O + 1,2-ditetradecanoyl-sn-glycerol 3-phosphate → 1,2-Diacyl-sn-glycerol (ditetradecanoyl, n-C14:0) + Phosphate  (periplasm)
   Genes: WP_082030518.1

91. Phospholipase A2 (phosphatidate, n-C14:0) (periplasm) (PLIPA2A140pp), EC 3.1.1.4
   H2O + 1,2-ditetradecanoyl-sn-glycerol 3-phosphate → 1-tetradecanoyl-sn-glycerol 3-phosphate + H+ + Tetradecanoate (n-C14:0)  (periplasm)

92. Lysophospholipase L1 (2-acylglycerophosphotidate, n-C14:0) (periplasm) (LPLIPAL1A140pp), EC 3.1.1.5
   1-tetradecanoyl-sn-glycerol 3-phosphate + H2O → Glycerol 3-phosphate + H+ + Tetradecanoate (n-C14:0)  (periplasm)
   Genes: WP_052469773.1

93. Phospholipase A1 (phosphatidylglycerol, n-C14:0) (periplasm) (PLIPA1G140pp)
   H2O + Phosphatidylglycerol (ditetradecanoyl, n-C14:0) → 2-Acyl-sn-glycero-3-phosphoglycerol (n-C14:0) + H+ + Tetradecanoate (n-C14:0)  (periplasm)

94. Cardiolipin synthase (periplasmic, n-C14:1) (CLPNS141pp)
   2 Phosphatidylglycerol (ditetradec-7-enoyl, n-C14:1) ⇌ Cardiolipin (tetratetradec-7-enoyl, n-C14:1) + Glycerol  (periplasm)
   Genes: WP_052470031.1 or WP_082030671.1

95. Cardiolipin hydrolase (periplasm, n-C14:1) (CLPNH141pp)
   Cardiolipin (tetratetradec-7-enoyl, n-C14:1) + H2O → H+ + 1,2-ditetradec-7-enoyl-sn-glycerol 3-phosphate + Phosphatidylglycerol (ditetradec-7-enoyl, n-C14:1)  (periplasm)

96. Phosphatidate phosphatase (periplasmic, n-C14:1) (PAPA141pp)
   H2O + 1,2-ditetradec-7-enoyl-sn-glycerol 3-phosphate → 1,2-Diacyl-sn-glycerol (ditetradec-7-enoyl, n-C14:1) + Phosphate  (periplasm)
   Genes: WP_082030518.1

97. Phospholipase A2 (phosphatidate, n-C14:1) (periplasm) (PLIPA2A141pp), EC 3.1.1.4
   H2O + 1,2-ditetradec-7-enoyl-sn-glycerol 3-phosphate → 1-tetradec-7-enoyl-sn-glycerol 3-phosphate + H+ + Tetradecenoate (n-C14:1)  (periplasm)

98. Lysophospholipase L1 (2-acylglycerophosphotidate, n-C14:1) (periplasm) (LPLIPAL1A141pp), EC 3.1.1.5
   1-tetradec-7-enoyl-sn-glycerol 3-phosphate + H2O → Glycerol 3-phosphate + H+ + Tetradecenoate (n-C14:1)  (periplasm)
   Genes: WP_052469773.1

99. Phospholipase A1 (phosphatidylglycerol, n-C14:1) (periplasm) (PLIPA1G141pp)
   H2O + Phosphatidylglycerol (ditetradec-7-enoyl, n-C14:1) → 2-Acyl-sn-glycero-3-phosphoglycerol (n-C14:1) + H+ + Tetradecenoate (n-C14:1)  (periplasm)

100. Cardiolipin synthase (periplasmic, n-C16:0) (CLPNS160pp)
   2 Phosphatidylglycerol (dihexadecanoyl, n-C16:0) ⇌ Cardiolipin (tetrahexadecanoyl, n-C16:0) + Glycerol  (periplasm)
   Genes: WP_052470031.1 or WP_070104861.1 or WP_082030671.1

101. Cardiolipin hydrolase (periplasm, n-C16:0) (CLPNH160pp)
   Cardiolipin (tetrahexadecanoyl, n-C16:0) + H2O → H+ + 1,2-dihexadecanoyl-sn-glycerol 3-phosphate + Phosphatidylglycerol (dihexadecanoyl, n-C16:0)  (periplasm)

102. Phosphatidate phosphatase (periplasmic, n-C16:0) (PAPA160pp), EC 3.1.3.4
   H2O + 1,2-dihexadecanoyl-sn-glycerol 3-phosphate → 1,2-Diacyl-sn-glycerol (dihexadecanoyl, n-C16:0) + Phosphate  (periplasm)
   Genes: WP_082030518.1

103. Cardiolipin synthase (periplasmic, n-C16:1) (CLPNS161pp)
   2 Phosphatidylglycerol (dihexadec-9-enoyl, n-C16:1) ⇌ Cardiolipin (tetrahexadec-9-enoyl, n-C16:1) + Glycerol  (periplasm)
   Genes: WP_052470031.1 or WP_070104861.1 or WP_082030671.1

104. Cardiolipin hydrolase (periplasm, n-C16:1) (CLPNH161pp)
   Cardiolipin (tetrahexadec-9-enoyl, n-C16:1) + H2O → H+ + 1,2-dihexadec-9-enoyl-sn-glycerol 3-phosphate + Phosphatidylglycerol (dihexadec-9-enoyl, n-C16:1)  (periplasm)

105. Phosphatidate phosphatase (periplasmic, n-C16:1) (PAPA161pp)
   H2O + 1,2-dihexadec-9-enoyl-sn-glycerol 3-phosphate → 1,2-Diacyl-sn-glycerol (dihexadec-9-enoyl, n-C16:1) + Phosphate  (periplasm)
   Genes: WP_082030518.1

106. Phospholipase A2 (phosphatidate, n-C16:1) (periplasm) (PLIPA2A161pp)
   H2O + 1,2-dihexadec-9-enoyl-sn-glycerol 3-phosphate → 1-hexadec-9-enoyl-sn-glycerol 3-phosphate + H+ + Hexadecenoate (n-C16:1)  (periplasm)

107. Lysophospholipase L1 (2-acylglycerophosphotidate, n-C16:1) (periplasm) (LPLIPAL1A161pp)
   1-hexadec-9-enoyl-sn-glycerol 3-phosphate + H2O → Glycerol 3-phosphate + H+ + Hexadecenoate (n-C16:1)  (periplasm)
   Genes: WP_052469773.1

108. Cardiolipin synthase (periplasmic, n-C18:0) (CLPNS180pp)
   2 Phosphatidylglycerol (dioctadecanoyl, n-C18:0) ⇌ Cardiolipin (tetraoctadecanoyl, n-C18:0) + Glycerol  (periplasm)
   Genes: WP_052470031.1 or WP_070104861.1 or WP_082030671.1

109. Cardiolipin hydrolase (periplasm, n-C18:0) (CLPNH180pp)
   Cardiolipin (tetraoctadecanoyl, n-C18:0) + H2O → H+ + 1,2-dioctadecanoyl-sn-glycerol 3-phosphate + Phosphatidylglycerol (dioctadecanoyl, n-C18:0)  (periplasm)

110. Phosphatidate phosphatase (periplasmic, n-C18:0) (PAPA180pp)
   H2O + 1,2-dioctadecanoyl-sn-glycerol 3-phosphate → 1,2-Diacyl-sn-glycerol (dioctadecanoyl, n-C18:0) + Phosphate  (periplasm)
   Genes: WP_082030518.1

111. Phospholipase A1 (phosphatidylglycerol, n-C18:0) (periplasm) (PLIPA1G180pp)
   H2O + Phosphatidylglycerol (dioctadecanoyl, n-C18:0) → 2-Acyl-sn-glycero-3-phosphoglycerol (n-C18:0) + H+ + Octadecanoate (n-C18:0)  (periplasm)

112. Cardiolipin synthase (periplasmic, n-C18:1) (CLPNS181pp)
   2 Phosphatidylglycerol (dioctadec-11-enoyl, n-C18:1) ⇌ Cardiolipin (tetraoctadec-11-enoyl, n-C18:1) + Glycerol  (periplasm)
   Genes: WP_052470031.1 or WP_070104861.1 or WP_082030671.1

113. Cardiolipin hydrolase (periplasm, n-C18:1) (CLPNH181pp)
   Cardiolipin (tetraoctadec-11-enoyl, n-C18:1) + H2O → H+ + 1,2-dioctadec-11-enoyl-sn-glycerol 3-phosphate + Phosphatidylglycerol (dioctadec-11-enoyl, n-C18:1)  (periplasm)

114. Phosphatidate phosphatase (periplasmic, n-C18:1) (PAPA181pp)
   H2O + 1,2-dioctadec-11-enoyl-sn-glycerol 3-phosphate → 1,2-Diacyl-sn-glycerol (dioctadec-11-enoyl, n-C18:1) + Phosphate  (periplasm)
   Genes: WP_082030518.1

115. Phospholipase A2 (phosphatidate, n-C18:1) (periplasm) (PLIPA2A181pp)
   H2O + 1,2-dioctadec-11-enoyl-sn-glycerol 3-phosphate → 1-octadec-11-enoyl-sn-glycerol 3-phosphate + H+ + Octadecenoate (n-C18:1)  (periplasm)

116. Lysophospholipase L1 (2-acylglycerophosphotidate, n-C18:1) (periplasm) (LPLIPAL1A181pp)
   1-octadec-11-enoyl-sn-glycerol 3-phosphate + H2O → Glycerol 3-phosphate + H+ + Octadecenoate (n-C18:1)  (periplasm)
   Genes: WP_052469773.1

117. Phosphatidylglycerol phosphate phosphatase (periplasm, n-C14:0) (PGPP140pp)
   H2O + Phosphatidylglycerophosphate (ditetradecanoyl, n-C14:0) → Phosphatidylglycerol (ditetradecanoyl, n-C14:0) + Phosphate  (periplasm)
   Genes: WP_041065854.1 or WP_082030518.1

118. Phosphatidylglycerol phosphate phosphatase (periplasm, n-C14:1) (PGPP141pp)
   H2O + Phosphatidylglycerophosphate (ditetradec-7-enoyl, n-C14:1) → Phosphatidylglycerol (ditetradec-7-enoyl, n-C14:1) + Phosphate  (periplasm)
   Genes: WP_041065854.1 or WP_082030518.1

119. Phosphatidylglycerol phosphate phosphatase (periplasm, n-C16:0) (PGPP160pp), EC 3.1.3.27
   H2O + Phosphatidylglycerophosphate (dihexadecanoyl, n-C16:0) → Phosphatidylglycerol (dihexadecanoyl, n-C16:0) + Phosphate  (periplasm)
   Genes: WP_041065854.1 or WP_082030518.1

120. Phosphatidylglycerol phosphate phosphatase (periplasm, n-C16:1) (PGPP161pp), EC 3.1.3.27
   H2O + Phosphatidylglycerophosphate (dihexadec-9-enoyl, n-C16:1) → Phosphatidylglycerol (dihexadec-9-enoyl, n-C16:1) + Phosphate  (periplasm)
   Genes: WP_041065854.1 or WP_082030518.1

121. Phosphatidylglycerol phosphate phosphatase (periplasm, n-C18:0) (PGPP180pp), EC 3.1.3.27
   H2O + Phosphatidylglycerophosphate (dioctadecanoyl, n-C18:0) → Phosphatidylglycerol (dioctadecanoyl, n-C18:0) + Phosphate  (periplasm)
   Genes: WP_041065854.1 or WP_082030518.1

122. Phosphatidylglycerol phosphate phosphatase (periplasm, n-C18:1) (PGPP181pp), EC 3.1.3.27
   H2O + Phosphatidylglycerophosphate (dioctadec-11-enoyl, n-C18:1) → Phosphatidylglycerol (dioctadec-11-enoyl, n-C18:1) + Phosphate  (periplasm)
   Genes: WP_041065854.1 or WP_082030518.1

123. Phospholipase A1 (phosphatidylethanolamine, n-C14:0) (periplasm) (PLIPA1E140pp)
   H2O + Phosphatidylethanolamine (ditetradecanoyl, n-C14:0) → 2-Acyl-sn-glycero-3-phosphoethanolamine (n-C14:0) + H+ + Tetradecanoate (n-C14:0)  (periplasm)

124. Phospholipase A1 (phosphatidylethanolamine, n-C14:1) (periplasm) (PLIPA1E141pp)
   H2O + Phosphatidylethanolamine (ditetradec-7-enoyl, n-C14:1) → 2-Acyl-sn-glycero-3-phosphoethanolamine (n-C14:1) + H+ + Tetradecenoate (n-C14:1)  (periplasm)

125. Phospholipase A1 (phosphatidylethanolamine, n-C16:1) (periplasm) (PLIPA1E161pp)
   H2O + Phosphatidylethanolamine (dihexadec-9enoyl, n-C16:1) → 2-Acyl-sn-glycero-3-phosphoethanolamine (n-C16:1) + H+ + Hexadecenoate (n-C16:1)  (periplasm)

126. Phospholipase A1 (phosphatidylethanolamine, n-C18:1) (periplasm) (PLIPA1E181pp)
   H2O + Phosphatidylethanolamine (dioctadec-11-enoyl, n-C18:1) → 2-Acyl-sn-glycero-3-phosphoethanolamine (n-C18:1) + H+ + Octadecenoate (n-C18:1)  (periplasm)

127. Phospholipase A2 (phosphatidylethanolamine, n-C12:0) (periplasm) (PLIPA2E120pp)
   H2O + Phosphatidylethanolamine (didodecanoyl, n-C12:0) → 1-Acyl-sn-glycero-3-phosphoethanolamine (n-C12:0) + Dodecanoate (n-C12:0) + H+  (periplasm)

128. Lysophospholipase L1 (2-acylglycerophosphoethanolamine, n-C12:0) (periplasm) (LPLIPAL1E120pp)
   1-Acyl-sn-glycero-3-phosphoethanolamine (n-C12:0) + H2O → Dodecanoate (n-C12:0) + Sn-Glycero-3-phosphoethanolamine + H+  (periplasm)
   Genes: WP_052469773.1

129. Phospholipase A2 (phosphatidylethanolamine, n-C16:0) (periplasm) (PLIPA2E160pp)
   H2O + Phosphatidylethanolamine (dihexadecanoyl, n-C16:0) → 1-Acyl-sn-glycero-3-phosphoethanolamine (n-C16:0) + H+ + Hexadecanoate (n-C16:0)  (periplasm)

130. Lysophospholipase L1 (2-acylglycerophosphoethanolamine, n-C16:0) (periplasm) (LPLIPAL1E160pp)
   1-Acyl-sn-glycero-3-phosphoethanolamine (n-C16:0) + H2O → Sn-Glycero-3-phosphoethanolamine + H+ + Hexadecanoate (n-C16:0)  (periplasm)
   Genes: WP_052469773.1

131. Phospholipase A2 (phosphatidylethanolamine, n-C18:0) (periplasm) (PLIPA2E180pp)
   H2O + Phosphatidylethanolamine (dioctadecanoyl, n-C18:0) → 1-Acyl-sn-glycero-3-phosphoethanolamine (n-C18:0) + H+ + Octadecanoate (n-C18:0)  (periplasm)

132. Lysophospholipase L1 (2-acylglycerophosphoethanolamine, n-C18:0) (periplasm) (LPLIPAL1E180pp)
   1-Acyl-sn-glycero-3-phosphoethanolamine (n-C18:0) + H2O → Sn-Glycero-3-phosphoethanolamine + H+ + Octadecanoate (n-C18:0)  (periplasm)
   Genes: WP_052469773.1

133. Sulfite reductase (SO3R)
   5 H+ + 3 Nicotinamide adenine dinucleotide - reduced + Sulfite → 3 H2O + Hydrogen sulfide + 3 Nicotinamide adenine dinucleotide  (cytosol)